Organism: Tessaracoccus bendigoensis DSM 12906. Proteins placed by automatic annotation (unreviewed entries).

Sub-pathway: UDP from UMP (UMPK route)
Step 1 of 1: UMP kinase (EC 2.7.4.22). Genes: pyrH (SAMN02745244_02319, A0A1M6IM09)
  UMP + ATP = UDP + ADP [RHEA:24400]

Sub-pathway: CTP from UDP
Step 2 of 2: CTP synthase (glutamine hydrolyzing) (EC 6.3.4.2). Genes: pyrG (SAMN02745244_03088, A0A1M6LJ74)
  UTP + L-glutamine + ATP + H2O = CTP + L-glutamate + ADP + phosphate + 2 H(+) [RHEA:26426]
  L-glutamine + H2O = L-glutamate + NH4(+) [RHEA:15889]
  UTP + NH4(+) + ATP = CTP + ADP + phosphate + 2 H(+) [RHEA:16597]

Pathway: CTP biosynthesis via de novo pathway (pyrimidine metabolism) in Tessaracoccus bendigoensis DSM 12906.
